A KEGG organism pathway
Organism: Formica exsecta (narrow-headed ant) (Eukaryotes > Animals > Insects > Hymenoptera)
Genes are placed on KEGG's reference pathway by orthology. The organism may not use every step.

Reaction sequence 1 (genes listed for only part of it)
1) D-Ribulose 1,5-bisphosphate => 2-Phosphoglycolate + 3-Phospho-D-glycerate. Reaction R03140. No gene is listed for this step.
2) 2-Phosphoglycolate => Glycolate. 2-Phosphoglycolate + H2O <=> Glycolate + Orthophosphate (R01334, EC 3.1.3.18). Catalysed by phosphoglycolate phosphatase: 115244458.
3) Glycolate + Oxygen <=> Glyoxylate + Hydrogen peroxide (R00475, EC 1.1.3.15). Catalysed by (S)-2-hydroxy-acid oxidase: Hao (115240731).
4) Hydrogen peroxide => Oxygen. 2 Hydrogen peroxide <=> Oxygen + 2 H2O (R00009, EC 1.11.1.6). Catalysed by catalase: Cat (115240509).
5) From the product of step 3: Glyoxylate + L-Glutamate => 2-Oxoglutarate + Glycine. Reaction R00372. No gene is listed for this step.
6) Glycine => L-Serine. 5,10-Methylenetetrahydrofolate + Glycine + H2O <=> Tetrahydrofolate + L-Serine (R00945, EC 2.1.2.1). Catalysed by glycine hydroxymethyltransferase: Shmt (115237108).
7) L-Serine + Glyoxylate => Hydroxypyruvate + Glycine. Reaction R00588. No gene is listed for this step.
8) Hydroxypyruvate => D-Glycerate. D-Glycerate + NAD+ <=> Hydroxypyruvate + NADH + H+ (R01388, EC 1.1.1.81). Catalysed by glyoxylate/hydroxypyruvate reductase: 115232892, 115240210. Alternatively: D-Glycerate + NADP+ <=> Hydroxypyruvate + NADPH + H+ (R01392, EC 1.1.1.79, 1.1.1.81). Catalysed by glyoxylate/hydroxypyruvate reductase: 115232892, 115240210.
9) D-Glycerate => 3-Phospho-D-glycerate. Reaction R01514. No gene is listed for this step.
10) From the product of step 7: Glycine => Ammonia. Glycine + Tetrahydrofolate + NAD+ <=> 5,10-Methylenetetrahydrofolate + Ammonia + CO2 + NADH + H+ (R01221, EC 1.4.1.27). Catalysed by glycine cleavage system P protein (glycine dehydrogenase): 115238660; dihydrolipoyl dehydrogenase: 115245189; glycine cleavage system T protein (aminomethyltransferase): 115240008; glycine cleavage system H protein: ppl (115232783).

Reaction sequence 2 (genes listed for only part of it)
1) Acetyl-CoA + Oxaloacetate <=> Citrate. Citrate + CoA <=> Acetyl-CoA + H2O + Oxaloacetate (R00351, EC 2.3.3.1). Catalysed by citrate synthase: 115237483, kdn (115238707).
2) Citrate <=> cis-Aconitate. Citrate <=> cis-Aconitate + H2O (R01325, EC 4.2.1.3). Catalysed by aconitate hydratase: 115240300, 115241605.
3) cis-Aconitate <=> Isocitrate. Isocitrate <=> cis-Aconitate + H2O (R01900, EC 4.2.1.3). Catalysed by aconitate hydratase: 115240300, 115241605.
4) Isocitrate => Glyoxylate. Reaction R00479. No gene is listed for this step.
5) Acetyl-CoA + Glyoxylate => (S)-Malate. Reaction R00472 or R00473 then R10612. No gene is listed for this step.
6) (S)-Malate <=> Oxaloacetate. (S)-Malate + NAD+ <=> Oxaloacetate + NADH + H+ (R00342, EC 1.1.1.37). Catalysed by malate dehydrogenase: Mdh1 (115239545); malate dehydrogenase: Mdh2 (115233350), 115246257.

Further reactions
  Acetyl-CoA => Acetoacetyl-CoA. 2 Acetyl-CoA <=> CoA + Acetoacetyl-CoA (R00238, EC 2.3.1.9). Catalysed by acetyl-CoA C-acetyltransferase: Acat1 (115241159), Acat2 (115242507).
  Glycolate <=> Glyoxylate. Glycolate + NADP+ <=> Glyoxylate + NADPH + H+ (R00465, EC 1.1.1.79). Catalysed by glyoxylate/hydroxypyruvate reductase: 115232892, 115240210.
  L-Glutamate => L-Glutamine. ATP + L-Glutamate + Ammonia <=> ADP + Orthophosphate + L-Glutamine (R00253, EC 6.3.1.2). Catalysed by glutamine synthetase: Gs2 (115238732).
  Hydroxypyruvate <=> 2-Hydroxy-3-oxopropanoate (R01394, EC 5.3.1.22). Catalysed by hydroxypyruvate isomerase: Gip (115239700).
  D-Glycerate => 2-Phospho-D-glycerate. D-Glycerate + ATP <=> 2-Phospho-D-glycerate + ADP (R08572, EC 2.7.1.165). Catalysed by glycerate 2-kinase: 115238304, 115244685.
  Acetate => Acetyl-CoA. ATP + Acetate + CoA <=> AMP + Diphosphate + Acetyl-CoA (R00235, EC 6.2.1.1). Catalysed by acetyl-CoA synthetase: AcCoAS (115244285).
  N-Formylderivatives => Formate. L-Formylkynurenine + H2O <=> Formate + L-Kynurenine (R01959, EC 3.5.1.9). Catalysed by arylformamidase: KFase (115243396).

Name of this pathway: Glyoxylate and dicarboxylate metabolism - Formica exsecta (narrow-headed ant)
KEGG pathway fex00630
Class: Metabolism > Carbohydrate metabolism

Modules complete in this genome
  Glycine cleavage system (M00621)
